A KEGG organism pathway
Organism: Lacticaseibacillus casei 12A (Prokaryotes > Bacteria > Bacilli > Lacticaseibacillus)
Genes are placed on KEGG's reference pathway by orthology. The organism may not use every step.

## Reactions
* 2-Oxo-2,3-dihydrofuran-5-acetate => 3-Oxoadipate. 2-Oxo-2,3-dihydrofuran-5-acetate + H2O <=> 3-Oxoadipate (R02991, EC 3.1.1.24). Catalysed by 3-oxoadipate enol-lactonase: LCA12A_2590.
* Catechol => 2-Hydroxymuconate semialdehyde. Catechol + Oxygen <=> 2-Hydroxymuconate semialdehyde (R00816, EC 1.13.11.2). Catalysed by catechol 2,3-dioxygenase: LCA12A_1366.
* 2-Hydroxymuconate <=> gamma-Oxalocrotonate (R03966, EC 5.3.2.6). Catalysed by 4-oxalocrotonate tautomerase: LCA12A_0836.
* 2-Carboxy-2,5-dihydro-5-oxofuran-2-acetate <=> 2-Oxo-2,3-dihydrofuran-5-acetate. 2-Carboxy-2,5-dihydro-5-oxofuran-2-acetate <=> 2-Oxo-2,3-dihydrofuran-5-acetate + CO2 (R03470, EC 4.1.1.44). Catalysed by 4-carboxymuconolactone decarboxylase: LCA12A_1429.
* Acetoacetyl-CoA => Acetyl-CoA. 2 Acetyl-CoA <=> CoA + Acetoacetyl-CoA (R00238, EC 2.3.1.9). Catalysed by acetyl-CoA C-acetyltransferase: LCA12A_0115.
* Glutaconyl-1-CoA => Crotonoyl-CoA. Glutaconyl-1-CoA <=> Crotonoyl-CoA + CO2 (R03028, EC 1.3.8.6, 7.2.4.5). Catalysed by carboxybiotin decarboxylase: LCA12A_2051; glutaconyl-CoA/methylmalonyl-CoA decarboxylase subunit gamma: LCA12A_2052.
* 3-Sulfocatechol => 2-Hydroxymuconate. 3-Sulfocatechol + Oxygen + H2O <=> 2-Hydroxymuconate + Sulfite (R07795, EC 1.13.11.2). Catalysed by catechol 2,3-dioxygenase: LCA12A_1366.

The pathway described above: Benzoate degradation - Lacticaseibacillus casei 12A
KEGG pathway lcx00362
Class: Metabolism > Xenobiotics biodegradation and metabolism
